Pathway: Phenylalanine metabolism - Actinomyces naeslundii
KEGG pathway ane00360
Organism: Actinomyces naeslundii (Prokaryotes > Bacteria > Actinomycetota > Actinomyces)
Genes are placed on KEGG's reference pathway by orthology. The organism may not use every step.
Class: Metabolism > Amino acid metabolism

## Reactions
Phenylpyruvate <=> L-Phenylalanine. L-Phenylalanine + 2-Oxoglutarate <=> Phenylpyruvate + L-Glutamate (R00694, EC 2.6.1.1, 2.6.1.9). Catalysed by aspartate aminotransferase: ATCC27039_01510; histidinol-phosphate aminotransferase: hisC (ATCC27039_12040), pat (ATCC27039_22150).
